# Valine, leucine and isoleucine biosynthesis - Hymenobacter yonginensis
KEGG pathway hyk00290
Organism: Hymenobacter yonginensis (Prokaryotes > Bacteria > Bacteroidota > Hymenobacter)
Derived from the reference map by orthology, which does not show that the pathway is active here.
Class: Metabolism > Amino acid metabolism

## Reactions
  3-Methyl-2-oxobutanoic acid => L-Valine. L-Valine + 2-Oxoglutarate <=> 3-Methyl-2-oxobutanoic acid + L-Glutamate (R01214, EC 2.6.1.42). Catalysed by branched-chain amino acid aminotransferase: O9Z63_12230.
  (S)-3-Methyl-2-oxopentanoic acid => L-Isoleucine. L-Isoleucine + 2-Oxoglutarate <=> (S)-3-Methyl-2-oxopentanoic acid + L-Glutamate (R02199, EC 2.6.1.42). Catalysed by branched-chain amino acid aminotransferase: O9Z63_12230.
  3-Methyl-2-oxobutanoic acid => L-Valine. L-Valine + H2O + NAD+ <=> 3-Methyl-2-oxobutanoic acid + Ammonia + NADH + H+ (R01434, EC 1.4.1.9). Catalysed by leucine dehydrogenase: O9Z63_17775.
  (S)-3-Methyl-2-oxopentanoic acid => L-Isoleucine. L-Isoleucine + NAD+ + H2O <=> (S)-3-Methyl-2-oxopentanoic acid + Ammonia + NADH + H+ (R02196, EC 1.4.1.9). Catalysed by leucine dehydrogenase: O9Z63_17775.
  L-Leucine <=> 4-Methyl-2-oxopentanoate. L-Leucine + H2O + NAD+ <=> 4-Methyl-2-oxopentanoate + Ammonia + NADH + H+ (R01088, EC 1.4.1.9). Catalysed by leucine dehydrogenase: O9Z63_17775.
  L-Leucine <=> 4-Methyl-2-oxopentanoate. L-Leucine + 2-Oxoglutarate <=> 4-Methyl-2-oxopentanoate + L-Glutamate (R01090, EC 2.6.1.42). Catalysed by branched-chain amino acid aminotransferase: O9Z63_12230.
